AGORA2 Candidatus Dorea massiliensis AP6: Fatty acid synthesis
Organism: Candidatus Dorea massiliensis AP6
76 reactions and 6 genes.

- H+ + Malonyl-[acyl-carrier protein] + Octanoyl-ACP (n-C8:0ACP) -> 3-Oxodecanoyl-[acyl-carrier protein] + acyl carrier protein + CO2 in the cytosol. 3-oxoacyl-[acyl-carrier-protein] synthase (n-C10:0) (EC 2.3.1.41), encoded by BN347_RS06280 and BN347_RS06305.
- 3-Oxodecanoyl-[acyl-carrier protein] + H+ + NADPH <-> (R)-3-Hydroxydecanoyl-[acyl-carrier protein] + NADP+ in the cytosol. 3-oxoacyl-[acyl-carrier-protein] reductase (n-C10:0) (EC 1.1.1.100), encoded by BN347_RS07475 or BN347_RS06290 or BN347_RS07640 or BN347_RS07635.
- 10-methyl-undecanoyl-ACP + H+ + Malonyl-[acyl-carrier protein] -> 12-methyl-3-oxo-tridecanoyl-ACP + acyl carrier protein + CO2 in the cytosol. 10-methyl-undecanoyl-ACPmalonyl-[acyl-carrier-protein] C-acyltransferase (decarboxylating) (EC 2.3.1.41), encoded by BN347_RS06280 and BN347_RS06305.
- 12-methyl-3-oxo-tridecanoyl-ACP + H+ + NADPH <-> 12-methyl-3-hydroxy-tridecanoyl-ACP + NADP+ in the cytosol. 12-methyl-3-oxo-tridecanoyl-ACPNADP+ oxidoreductase (EC 1.1.1.100), encoded by BN347_RS07475 or BN347_RS06290 or BN347_RS07640 or BN347_RS07635.
- Decanoyl-ACP (n-C10:0ACP) + H+ + Malonyl-[acyl-carrier protein] -> 3-Oxododecanoyl-[acyl-carrier protein] + acyl carrier protein + CO2 in the cytosol. 3-oxoacyl-[acyl-carrier-protein] synthase (n-C12:0) (EC 2.3.1.41), encoded by BN347_RS06305 and BN347_RS06280.
- 3-Oxododecanoyl-[acyl-carrier protein] + H+ + NADPH <-> (R)-3-Hydroxydodecanoyl-[acyl-carrier protein] + NADP+ in the cytosol. 3-oxoacyl-[acyl-carrier-protein] reductase (n-C12:0) (EC 1.1.1.100), encoded by BN347_RS07635 or BN347_RS07640 or BN347_RS07475 or BN347_RS06290.
- 12-methyl-tridecanoyl-ACP + H+ + Malonyl-[acyl-carrier protein] -> 14-methyl-3-oxo-pentadecanoyl-ACP + acyl carrier protein + CO2 in the cytosol. 12-methyl-tridecanoyl-ACPmalonyl-[acyl-carrier-protein] C-acyltransferase (decarboxylating) (EC 2.3.1.41), encoded by BN347_RS06280 and BN347_RS06305.
- 14-methyl-3-oxo-pentadecanoyl-ACP + H+ + NADPH <-> 14-methyl-3-hydroxy-pentadecanoyl-ACP + NADP+ in the cytosol. 14-methyl-3-oxo-pentadecanoyl-ACPNADP+ oxidoreductase (EC 1.1.1.100), encoded by BN347_RS06290 or BN347_RS07475 or BN347_RS07635 or BN347_RS07640.
- Dodecanoyl-ACP (n-C12:0ACP) + H+ + Malonyl-[acyl-carrier protein] -> 3-Oxotetradecanoyl-[acyl-carrier protein] + acyl carrier protein + CO2 in the cytosol. 3-oxoacyl-[acyl-carrier-protein] synthase (n-C14:0) (EC 2.3.1.41), encoded by BN347_RS06305 and BN347_RS06280.
- 3-Oxotetradecanoyl-[acyl-carrier protein] + H+ + NADPH <-> (R)-3-Hydroxytetradecanoyl-[acyl-carrier protein] + NADP+ in the cytosol. 3-oxoacyl-[acyl-carrier-protein] reductase (n-C14:0) (EC 1.1.1.100), encoded by BN347_RS07475 or BN347_RS06290 or BN347_RS07635 or BN347_RS07640.
- H+ + Malonyl-[acyl-carrier protein] + Myristoyl-ACP (n-C14:0ACP) -> 3-Oxohexadecanoyl-[acyl-carrier protein] + acyl carrier protein + CO2 in the cytosol. 3-oxoacyl-[acyl-carrier-protein] synthase (n-C16:0) (EC 2.3.1.41), encoded by BN347_RS06305 and BN347_RS06280.
- 3-Oxohexadecanoyl-[acyl-carrier protein] + H+ + NADPH <-> R-3-hydroxypalmitoyl-[acyl-carrier protein] + NADP+ in the cytosol. 3-oxoacyl-[acyl-carrier-protein] reductase (n-C16:0) (EC 1.1.1.100), encoded by BN347_RS06290 or BN347_RS07475 or BN347_RS07635 or BN347_RS07640.
- H+ + Malonyl-[acyl-carrier protein] + Palmitoyl-ACP (n-C16:0ACP) -> 3-Oxooctadecanoyl-[acyl-carrier protein] + acyl carrier protein + CO2 in the cytosol. 3-oxoacyl-[acyl-carrier-protein] synthase (n-C18:0) (EC 2.3.1.41), encoded by BN347_RS06305 and BN347_RS06280.
- 3-Oxooctadecanoyl-[acyl-carrier protein] + H+ + NADPH <-> (R)-3-Hydroxyoctadecanoyl-[acyl-carrier protein] + NADP+ in the cytosol. 3-oxoacyl-[acyl-carrier-protein] reductase (n-C18:0) (EC 1.1.1.100), encoded by BN347_RS07475 or BN347_RS06290 or BN347_RS07640 or BN347_RS07635.
- 2-methylpropionyl-ACP,isobutyryl-ACP + H+ + Malonyl-[acyl-carrier protein] -> 4-methyl-3-oxo-pentanoyl-ACP + acyl carrier protein + CO2 in the cytosol. 2-methylpropionyl-ACPmalonyl-[acyl-carrier-protein] C-acyltransferase (decarboxylating) (EC 2.3.1.41), encoded by BN347_RS06305 and BN347_RS06280.
- 4-methyl-3-oxo-pentanoyl-ACP + H+ + NADPH <-> 4-methyl-3-hydroxy-pentanoyl-ACP + NADP+ in the cytosol. 4-methyl-3-oxo-pentanoyl-ACPNADP+ oxidoreductase (EC 1.1.1.100), encoded by BN347_RS06290 or BN347_RS07475 or BN347_RS07640 or BN347_RS07635.
- 3-methylbutanoyl-ACP,isovaleryl-ACP + H+ + Malonyl-[acyl-carrier protein] -> 5-methyl-3-oxo-hexanoyl-ACP + acyl carrier protein + CO2 in the cytosol. 3-methylbutanoyl-ACPmalonyl-[acyl-carrier-protein] C-acyltransferase (decarboxylating) (EC 2.3.1.41), encoded by BN347_RS06305 and BN347_RS06280.
- 5-methyl-3-oxo-hexanoyl-ACP + H+ + NADPH <-> 5-methyl-3-hydroxy-hexanoyl-ACP + NADP+ in the cytosol. 5-methyl-3-oxo-hexanoyl-ACPNADP+ oxidoreductase (EC 1.1.1.100), encoded by BN347_RS07635 or BN347_RS07640 or BN347_RS07475 or BN347_RS06290.
- 5-methyl-3-hydroxy-hexanoyl-ACP -> 5-methyl-trans-hex-2-enoyl-ACP + H2O in the cytosol. 5-methyl-3-hydroxy-hexanoyl-ACP hydro-lyase (EC 4.2.1.59), no gene assigned.
- 5-methyl-trans-hex-2-enoyl-ACP + H+ + NADPH -> 5-methyl-hexanoyl-ACP + NADP+ in the cytosol. 5mthex2eACP[c][e]:nad[c]P+ oxidoreductase (A-specific) (EC 1.3.1.10), no gene assigned.
- 5-methyl-hexanoyl-ACP + H+ + Malonyl-[acyl-carrier protein] -> 7-methyl-3-oxo-octanoyl-ACP + acyl carrier protein + CO2 in the cytosol. 5-methyl-hexanoyl-ACPmalonyl-[acyl-carrier-protein] C-acyltransferase (decarboxylating) (EC 2.3.1.41), encoded by BN347_RS06280 and BN347_RS06305.
- 7-methyl-3-oxo-octanoyl-ACP + H+ + NADPH <-> 7-methyl-3-hydroxy-octanoyl-ACP + NADP+ in the cytosol. 7-methyl-3-oxo-octanoyl-ACPNADP+ oxidoreductase (EC 1.1.1.100), encoded by BN347_RS07635 or BN347_RS07640 or BN347_RS06290 or BN347_RS07475.
- 7-methyl-3-hydroxy-octanoyl-ACP -> 7-methyl-trans-oct-2-enoyl-ACP + H2O in the cytosol. 7-methyl-3-hydroxy-octanoyl-ACP hydro-lyase (EC 4.2.1.59), no gene assigned.
- 7-methyl-trans-oct-2-enoyl-ACP + H+ + NADPH -> 7-methyl-octanoyl-ACP + NADP+ in the cytosol. 7mtoct2eACP[c][e]:nad[c]P+ oxidoreductase (A-specific) (EC 1.3.1.10), no gene assigned.
- 7-methyl-octanoyl-ACP + H+ + Malonyl-[acyl-carrier protein] -> 9-methyl-3-oxo-decanoyl-ACP + acyl carrier protein + CO2 in the cytosol. 7-methyl-octanoyl-ACPmalonyl-[acyl-carrier-protein] C-acyltransferase (decarboxylating) (EC 2.3.1.41), encoded by BN347_RS06305 and BN347_RS06280.
- 9-methyl-3-oxo-decanoyl-ACP + H+ + NADPH <-> 9-methyl-3-hydroxy-decanoyl-ACP + NADP+ in the cytosol. 9-methyl-3-oxo-decanoyl-ACPNADP+ oxidoreductase (EC 1.1.1.100), encoded by BN347_RS06290 or BN347_RS07475 or BN347_RS07635 or BN347_RS07640.
- 9-methyl-3-hydroxy-decanoyl-ACP -> 9-methyl-trans-dec-2-enoyl-ACP + H2O in the cytosol. 9-methyl-3-hydroxy-decanoyl-ACP hydro-lyase (EC 4.2.1.59), no gene assigned.
- 9-methyl-trans-dec-2-enoyl-ACP + H+ + NADH -> 9-methyl-decanoyl-ACP + NAD+ in the cytosol. 9-methyl-trans-dec-2-enoyl-ACPNAD+ oxidoreductase (A-specific) (EC 1.3.1.9), no gene assigned.
- 9-methyl-decanoyl-ACP + H+ + Malonyl-[acyl-carrier protein] -> 11-methyl-3-oxo-dodecanoyl-ACP + acyl carrier protein + CO2 in the cytosol. 9-methyl-decanoyl-ACPmalonyl-[acyl-carrier-protein] C-acyltransferase (decarboxylating) (EC 2.3.1.41), encoded by BN347_RS06305 and BN347_RS06280.
- 11-methyl-3-oxo-dodecanoyl-ACP + H+ + NADPH <-> 11-methyl-3-hydroxy-dodecanoyl-ACP + NADP+ in the cytosol. 11-methyl-3-oxo-dodecanoyl-ACPNADP+ oxidoreductase (EC 1.1.1.100), encoded by BN347_RS07475 or BN347_RS06290 or BN347_RS07635 or BN347_RS07640.
- 11-methyl-3-hydroxy-dodecanoyl-ACP -> 11-methyl-trans-dodec-2-enoyl-ACP + H2O in the cytosol. 11-methyl-3-hydroxy-dodecanoyl-ACP hydro-lyase (EC 4.2.1.59), no gene assigned.
- 11-methyl-trans-dodec-2-enoyl-ACP + H+ + NADH -> 11-methyl-dodecanoyl-ACP + NAD+ in the cytosol. 11-methyl-trans-dodec-2-enoyl-ACPNAD+ oxidoreductase (A-specific) (EC 1.3.1.9), no gene assigned.
- 11-methyl-dodecanoyl-ACP + H+ + Malonyl-[acyl-carrier protein] -> 13-methyl-3-oxo-tetra-decanoyl-ACP + acyl carrier protein + CO2 in the cytosol. 11-methyl-dodecanoyl-ACPmalonyl-[acyl-carrier-protein] C-acyltransferase (decarboxylating) (EC 2.3.1.41), encoded by BN347_RS06280 and BN347_RS06305.
- 13-methyl-3-oxo-tetra-decanoyl-ACP + H+ + NADPH <-> 13-methyl-3-hydroxy-tetra-decanoyl-ACP + NADP+ in the cytosol. 13-methyl-3-oxo-tetra-decanoyl-ACPNADP+ oxidoreductase (EC 1.1.1.100), encoded by BN347_RS07640 or BN347_RS07635 or BN347_RS06290 or BN347_RS07475.
- 13-methyl-3-hydroxy-tetra-decanoyl-ACP -> 13-methyl-trans-tetra-dec-2-enoyl-ACP + H2O in the cytosol. 13-methyl-3-hydroxy-tetra-decanoyl-ACP hydro-lyase (EC 4.2.1.59), no gene assigned.
- 13-methyl-trans-tetra-dec-2-enoyl-ACP + H+ + NADH -> 13-methyl-tetra-decanoyl-ACP + NAD+ in the cytosol. 13-methyl-trans-tetra-dec-2-enoyl-ACPNAD+ oxidoreductase (A-specific) (EC 1.3.1.9), no gene assigned.
- 13-methyl-tetra-decanoyl-ACP + H+ + Malonyl-[acyl-carrier protein] -> 15-methyl-3-oxo-hexa-decanoyl-ACP + acyl carrier protein + CO2 in the cytosol. 13-methyl-tetra-decanoyl-ACPmalonyl-[acyl-carrier-protein] C-acyltransferase (decarboxylating) (EC 2.3.1.41), encoded by BN347_RS06305 and BN347_RS06280.
- 15-methyl-3-oxo-hexa-decanoyl-ACP + H+ + NADPH <-> 15-methyl-3-hydroxy-hexa-decanoyl-ACP + NADP+ in the cytosol. 15-methyl-3-oxo-hexa-decanoyl-ACPNADP+ oxidoreductase (EC 1.1.1.100), encoded by BN347_RS07635 or BN347_RS07640 or BN347_RS07475 or BN347_RS06290.
- 15-methyl-3-hydroxy-hexa-decanoyl-ACP -> 15-methyl-trans-hexa-dec-2-enoyl-ACP + H2O in the cytosol. 15-methyl-3-hydroxy-hexa-decanoyl-ACP hydro-lyase (EC 4.2.1.59), no gene assigned.
- 15-methyl-trans-hexa-dec-2-enoyl-ACP + H+ + NADPH -> 15-methyl-hexa-decanoyl-ACP + NADP+ in the cytosol. 15mtpalm2eACP[c][e]:nad[c]P+ oxidoreductase (A-specific) (EC 1.3.1.10), no gene assigned.
- 2-methylbutanoyl-ACP,2-methylbutyryl-ACP + H+ + Malonyl-[acyl-carrier protein] -> 4-methyl-3-oxo-hexanoyl-ACP + acyl carrier protein + CO2 in the cytosol. 4-methyl-3-oxo-hexanoyl-ACPmalonyl-[acyl-carrier-protein] C-acyltransferase (decarboxylating) (EC 2.3.1.41), encoded by BN347_RS06280 and BN347_RS06305.
- 4-methyl-3-oxo-hexanoyl-ACP + H+ + NADPH <-> 4-methyl-3-hydroxy-hexanoyl-ACP + NADP+ in the cytosol. 4-methyl-3-oxo-hexanoyl-ACPNADP+ oxidoreductase (EC 1.1.1.100), encoded by BN347_RS07640 or BN347_RS07635 or BN347_RS06290 or BN347_RS07475.
- 4-methyl-3-hydroxy-hexanoyl-ACP -> 4-methyl-trans-hex-2-enoyl-ACP + H2O in the cytosol. 4-methyl-3-hydroxy-hexanoyl-ACP hydro-lyase (EC 4.2.1.59), no gene assigned.
- 4-methyl-trans-hex-2-enoyl-ACP + H+ + NADPH -> 4-methyl-hexanoyl-ACP + NADP+ in the cytosol. 4mthex2eACP[c][e]:nad[c]P+ oxidoreductase (A-specific) (EC 1.3.1.10), no gene assigned.
- 4-methyl-hexanoyl-ACP + H+ + Malonyl-[acyl-carrier protein] -> 6-methyl-3-oxo-octanoyl-ACP + acyl carrier protein + CO2 in the cytosol. 4-methyl-hexanoyl-ACPmalonyl-[acyl-carrier-protein] C-acyltransferase (decarboxylating) (EC 2.3.1.41), encoded by BN347_RS06305 and BN347_RS06280.
- 6-methyl-3-oxo-octanoyl-ACP + H+ + NADPH <-> 6-methyl-3-hydroxy-octanoyl-ACP + NADP+ in the cytosol. 6-methyl-3-oxo-octanoyl-ACPNADP+ oxidoreductase (EC 1.1.1.100), encoded by BN347_RS06290 or BN347_RS07475 or BN347_RS07635 or BN347_RS07640.
- 6-methyl-3-hydroxy-octanoyl-ACP -> 6-methyl-trans-oct-2-enoyl-ACP + H2O in the cytosol. 6-methyl-3-hydroxy-octanoyl-ACP hydro-lyase (EC 4.2.1.59), no gene assigned.
- 6-methyl-trans-oct-2-enoyl-ACP + H+ + NADH -> 6-methyl-octanoyl-ACP + NAD+ in the cytosol. 6-methyl-trans-oct-2-enoyl-ACPNAD+ oxidoreductase (A-specific) (EC 1.3.1.9), no gene assigned.
- 6-methyl-octanoyl-ACP + H+ + Malonyl-[acyl-carrier protein] -> 8-methyl-3-oxo-decanoyl-ACP + acyl carrier protein + CO2 in the cytosol. 6-methyl-octanoyl-ACPmalonyl-[acyl-carrier-protein] C-acyltransferase (decarboxylating) (EC 2.3.1.41), encoded by BN347_RS06280 and BN347_RS06305.
- 8-methyl-3-oxo-decanoyl-ACP + H+ + NADPH <-> 8-methyl-3-hydroxy-decanoyl-ACP + NADP+ in the cytosol. 8-methyl-3-oxo-decanoyl-ACPNADP+ oxidoreductase (EC 1.1.1.100), encoded by BN347_RS06290 or BN347_RS07475 or BN347_RS07640 or BN347_RS07635.
- 8-methyl-3-hydroxy-decanoyl-ACP -> 8-methyl-trans-dec-2-enoyl-ACP + H2O in the cytosol. 8-methyl-3-hydroxy-decanoyl-ACP hydro-lyase (EC 4.2.1.59), no gene assigned.
- 8-methyl-trans-dec-2-enoyl-ACP + H+ + NADH -> 8-methyl-decanoyl-ACP + NAD+ in the cytosol. 8-methyl-trans-dec-2-enoyl-ACPNAD+ oxidoreductase (A-specific) (EC 1.3.1.9), no gene assigned.
- 8-methyl-decanoyl-ACP + H+ + Malonyl-[acyl-carrier protein] -> 10-methyl-3-oxo-dodecanoyl-ACP + acyl carrier protein + CO2 in the cytosol. 8-methyl-decanoyl-ACPmalonyl-[acyl-carrier-protein] C-acyltransferase (decarboxylating) (EC 2.3.1.41), encoded by BN347_RS06305 and BN347_RS06280.
- 10-methyl-3-oxo-dodecanoyl-ACP + H+ + NADPH <-> 10-methyl-3-hydroxy-dodecanoyl-ACP + NADP+ in the cytosol. 10-methyl-3-oxo-dodecanoyl-ACPNADP+ oxidoreductase (EC 1.1.1.100), encoded by BN347_RS07475 or BN347_RS06290 or BN347_RS07635 or BN347_RS07640.
- 10-methyl-3-hydroxy-dodecanoyl-ACP -> 10-methyl-trans-dodec-2-enoyl-ACP + H2O in the cytosol. 10-methyl-3-hydroxy-dodecanoyl-ACP hydro-lyase (EC 4.2.1.59), no gene assigned.
- 10-methyl-trans-dodec-2-enoyl-ACP + H+ + NADPH -> 10-methyl-dodecanoyl-ACP + NADP+ in the cytosol. 10mtddec2eACP[c][e]:nad[c]P+ oxidoreductase (A-specific) (EC 1.3.1.10), no gene assigned.
- 10-methyl-dodecanoyl-ACP + H+ + Malonyl-[acyl-carrier protein] -> 12-methyl-3-oxo-tetra-decanoyl-ACP + acyl carrier protein + CO2 in the cytosol. 10-methyl-dodecanoyl-ACPmalonyl-[acyl-carrier-protein] C-acyltransferase (decarboxylating) (EC 2.3.1.41), encoded by BN347_RS06305 and BN347_RS06280.
- 12-methyl-3-oxo-tetra-decanoyl-ACP + H+ + NADPH <-> 12-methyl-3-hydroxy-tetra-decanoyl-ACP + NADP+ in the cytosol. 12-methyl-3-oxo-tetra-decanoyl-ACPNADP+ oxidoreductase (EC 1.1.1.100), encoded by BN347_RS07640 or BN347_RS07635 or BN347_RS07475 or BN347_RS06290.
- 12-methyl-3-hydroxy-tetra-decanoyl-ACP -> 12-methyl-trans-tetra-dec-2-enoyl-ACP + H2O in the cytosol. 12-methyl-3-hydroxy-tetra-decanoyl-ACP hydro-lyase (EC 4.2.1.59), no gene assigned.
- 12-methyl-trans-tetra-dec-2-enoyl-ACP + H+ + NADH -> 12-methyl-tetra-decanoyl-ACP + NAD+ in the cytosol. 12-methyl-trans-tetra-dec-2-enoyl-ACPNAD+ oxidoreductase (A-specific) (EC 1.3.1.9), no gene assigned.
- 12-methyl-tetra-decanoyl-ACP + H+ + Malonyl-[acyl-carrier protein] -> 14-methyl-3-oxo-hexa-decanoyl-ACP + acyl carrier protein + CO2 in the cytosol. 12-methyl-tetra-decanoyl-ACPmalonyl-[acyl-carrier-protein] C-acyltransferase (decarboxylating) (EC 2.3.1.41), encoded by BN347_RS06280 and BN347_RS06305.
- 14-methyl-3-oxo-hexa-decanoyl-ACP + H+ + NADPH <-> 14-methyl-3-hydroxy-hexa-decanoyl-ACP + NADP+ in the cytosol. 14-methyl-3-oxo-hexa-decanoyl-ACPNADP+ oxidoreductase (EC 1.1.1.100), encoded by BN347_RS07475 or BN347_RS06290 or BN347_RS07635 or BN347_RS07640.
- 14-methyl-3-hydroxy-hexa-decanoyl-ACP -> 14-methyl-trans-hexa-dec-2-enoyl-ACP + H2O in the cytosol. 14-methyl-3-hydroxy-hexa-decanoyl-ACP hydro-lyase (EC 4.2.1.59), no gene assigned.
- 14-methyl-trans-hexa-dec-2-enoyl-ACP + H+ + NADPH -> 14-methyl-hexa-decanoyl-ACP + NADP+ in the cytosol. 14mtpalm2eACP[c][e]:nad[c]P+ oxidoreductase (A-specific) (EC 1.3.1.10), no gene assigned.
- 4-methyl-pentanoyl-ACP + H+ + Malonyl-[acyl-carrier protein] -> 6-methyl-3-oxo-heptanoyl-ACP + acyl carrier protein + CO2 in the cytosol. 4-methyl-pentanoyl-ACPmalonyl-[acyl-carrier-protein] C-acyltransferase (decarboxylating) (EC 2.3.1.41), encoded by BN347_RS06280 and BN347_RS06305.
- 6-methyl-3-oxo-heptanoyl-ACP + H+ + NADPH <-> 6-methyl-3-hydroxy-heptanoyl-ACP + NADP+ in the cytosol. 6-methyl-3-oxo-heptanoyl-ACPNADP+ oxidoreductase (EC 1.1.1.100), encoded by BN347_RS07640 or BN347_RS07635 or BN347_RS07475 or BN347_RS06290.
- Butyryl-ACP (n-C4:0ACP) + H+ + Malonyl-[acyl-carrier protein] -> 3-Oxohexanoyl-[acyl-carrier protein] + acyl carrier protein + CO2 in the cytosol. 3-oxoacyl-[acyl-carrier-protein] synthase (n-C6:0) (EC 2.3.1.41), encoded by BN347_RS06305 and BN347_RS06280.
- 3-Oxohexanoyl-[acyl-carrier protein] + H+ + NADPH <-> (R)-3-Hydroxyhexanoyl-[acyl-carrier protein] + NADP+ in the cytosol. 3-oxoacyl-[acyl-carrier-protein] reductase (n-C6:0) (EC 1.1.1.100), encoded by BN347_RS07635 or BN347_RS07640 or BN347_RS06290 or BN347_RS07475.
- 6-methyl-heptanoyl-ACP + H+ + Malonyl-[acyl-carrier protein] -> 8-methyl-3-oxo-nonanoyl-ACP + acyl carrier protein + CO2 in the cytosol. 6-methyl-heptanoyl-ACPmalonyl-[acyl-carrier-protein] C-acyltransferase (decarboxylating) (EC 2.3.1.41), encoded by BN347_RS06305 and BN347_RS06280.
- 8-methyl-3-oxo-nonanoyl-ACP + H+ + NADPH <-> 8-methyl-3-hydroxy-nonanoyl-ACP + NADP+ in the cytosol. 8-methyl-3-oxo-nonanoyl-ACPNADP+ oxidoreductase (EC 1.1.1.100), encoded by BN347_RS07475 or BN347_RS06290 or BN347_RS07640 or BN347_RS07635.
- H+ + Hexanoyl-ACP (n-C6:0ACP) + Malonyl-[acyl-carrier protein] -> 3-Oxooctanoyl-[acyl-carrier protein] + acyl carrier protein + CO2 in the cytosol. 3-oxoacyl-[acyl-carrier-protein] synthase (n-C8:0) (EC 2.3.1.41), encoded by BN347_RS06305 and BN347_RS06280.
- 3-Oxooctanoyl-[acyl-carrier protein] + H+ + NADPH <-> (R)-3-Hydroxyoctanoyl-[acyl-carrier protein] + NADP+ in the cytosol. 3-oxoacyl-[acyl-carrier-protein] reductase (n-C8:0) (EC 1.1.1.100), encoded by BN347_RS07475 or BN347_RS06290 or BN347_RS07640 or BN347_RS07635.
- 8-methyl-nonanoyl-ACP + H+ + Malonyl-[acyl-carrier protein] -> 10-methyl-3-oxo-undecanoyl-ACP + acyl carrier protein + CO2 in the cytosol. 8-methyl-nonanoyl-ACPmalonyl-[acyl-carrier-protein] C-acyltransferase (decarboxylating) (EC 2.3.1.41), encoded by BN347_RS06280 and BN347_RS06305.
- 10-methyl-3-oxo-undecanoyl-ACP + H+ + NADPH <-> 10-methyl-3-hydroxy-undecanoyl-ACP + NADP+ in the cytosol. 10-methyl-3-oxo-undecanoyl-ACPNADP+ oxidoreductase (EC 1.1.1.100), encoded by BN347_RS07640 or BN347_RS07635 or BN347_RS06290 or BN347_RS07475.
- Acetyl-ACP + H+ + Malonyl-[acyl-carrier protein] -> acyl carrier protein + Acetoacetyl-ACP + CO2 in the cytosol. beta-ketoacyl-ACP synthase (EC 2.3.1.41), encoded by BN347_RS06305 and BN347_RS06280.
- Acetoacetyl-ACP + H+ + NADPH <-> (3R)-3-Hydroxyacyl-[acyl-carrier protein] + NADP+ in the cytosol. 3-oxoacyl-[acyl-carrier-protein] reductase (n-C4:0) (EC 1.1.1.100), encoded by BN347_RS07635 or BN347_RS07640 or BN347_RS06290 or BN347_RS07475.

Genes: BN347_RS07475, BN347_RS06290, BN347_RS07640, BN347_RS07635, BN347_RS06280, BN347_RS06305